FMN biosynthesis in Dictyostelium purpureum

Class: Cofactor biosynthesis. Proteins placed by automatic annotation (unreviewed entries).

Other members. Genes: DICPUDRAFT_92639 (F0ZUY1)
